A KEGG organism pathway
Organism: Aspergillus chevalieri (Eukaryotes > Fungi > Ascomycetes > Eurotiomycetes)
Derived from the reference map by orthology, which does not show that the pathway is active here.
Only part of this genome's gene assignments is listed here.

Genes
* FAB1 (ACHE_11376A): 1-phosphatidylinositol-3-phosphate 5-kinase [K00921; EC 2.7.1.150]
* TGL1 (ACHE_50598A): cholesterol esterase [K01052; EC 3.1.1.13]
* ACHE_20121S: uncharacterized protein [K01074; EC 3.1.2.22]
* ACHE_70648A: uncharacterized protein [K01192; EC 3.2.1.25]
* ACHE_80511A: uncharacterized protein [K01192; EC 3.2.1.25]
* ACHE_20336A: uncharacterized protein [K01195; EC 3.2.1.31]
* SED4 (ACHE_40399A): vesicle formation at the endoplasmic reticulum [K01279; EC 3.4.14.9]
* SED2 (ACHE_60568S): tripeptidyl-peptidase Sed2 [K01279; EC 3.4.14.9]
* SED1 (ACHE_80798S): tripeptidyl-peptidase Sed1 [K01279; EC 3.4.14.9]
* ACHE_20604S: uncharacterized protein [K01379; EC 3.4.23.5]
* VMA13 (ACHE_30133S): V-type H+-transporting ATPase subunit H [K02144]
* VMA1 (ACHE_51016S): H(+)-transporting V1 sector ATPase subunit A [K02145; EC 7.1.2.2]
* VMA6 (ACHE_20182A): V-type H+-transporting ATPase subunit d [K02146]
* VMA2 (ACHE_40776A): vacuolar ATP synthase subunit B [K02147]
* VMA5 (ACHE_30119A): V-type H+-transporting ATPase subunit C [K02148]
* VMA8 (ACHE_41224A): V-type H+-transporting ATPase subunit D [K02149]
* VMA4 (ACHE_21427S): V-type H+-transporting ATPase subunit E [K02150]
* VMA7 (ACHE_40651S): V-type H+-transporting ATPase subunit F [K02151]
* VMA9 (ACHE_40664S): V-type H+-transporting ATPase subunit e [K02153]
* VPH1 (ACHE_10184A): H(+)-transporting V0 sector ATPase subunit A [K02154]
* VMA3 (ACHE_20289A): V-type H+-transporting ATPase 16kDa proteolipid subunit [K02155]
* VMA11 (ACHE_50549S): V-type H+-transporting ATPase 16kDa proteolipid subunit [K02155]
* VMA16 (ACHE_51238A): V-type H+-transporting ATPase 21kDa proteolipid subunit [K03661]
* ACHE_70757S: uncharacterized protein [K04646]
* TOR1_1 (ACHE_40009A): phosphatidylinositol kinase-protein kinase tor1 [K07203; EC 2.7.11.1]
* TOR1_2 (ACHE_40135A): phosphatidylinositol kinase-related protein kinase Tor1 [K07203; EC 2.7.11.1]
* ACHE_20842S: uncharacterized protein [K07204]
* ACHE_41231S: uncharacterized protein [K07897; EC 3.6.5.2]
* LST8 (ACHE_30927S): target of rapamycin complex subunit LST8 [K08266]
* ACHE_60105S: uncharacterized protein [K08515]
* MRL1 (ACHE_10916A): cation-independent mannose-6-phosphate receptor CI-MPR [K10089]
* TEL2 (ACHE_50792A): telomere length regulation protein [K11137]
* ACHE_31080S: uncharacterized protein [K11824]
* APS2 (ACHE_30544A): AP-2 complex subunit sigma-1 [K11827]
* HEX1 (ACHE_60608S): woronin body major protein [K12373; EC 3.2.1.52]
* ACHE_11754S: uncharacterized protein [K12386]
* BTN1 (ACHE_40850A): battenin [K12389]
* APL4 (ACHE_11055A): AP-1 complex subunit gamma-1 [K12391]
* APL2 (ACHE_40410S): AP-1 complex subunit beta-1 [K12392]
* APM1 (ACHE_60881S): AP-1 complex subunit mu [K12393]
* APL5 (ACHE_40261S): AP-3 complex subunit delta [K12396]
* APL6 (ACHE_41138S): AP-3 complex subunit beta [K12397]
* APS3 (ACHE_10531A): AP-3 complex subunit sigma [K12399]
* ACHE_10104S: uncharacterized protein [K13289; EC 3.4.16.5]
* ACHE_20311S: uncharacterized protein [K13289; EC 3.4.16.5]
* GTR1 (ACHE_60882A): Ras-related GTP-binding protein A/B [K16185]
* VPS26 (ACHE_10254S): vacuolar protein sorting-associated protein 26A/B [K18466]
* VPS29 (ACHE_30935A): vacuolar protein sorting-associated protein 29 [K18467]
* VPS35 (ACHE_21008A): vacuolar protein sorting-associated protein 35 [K18468]
* ACHE_10590S: uncharacterized protein [K19525]
* ACHE_20513S: uncharacterized protein [K20181]
* VAM6 (ACHE_60984S): Vam6/Vps39-like protein vacuolar protein sorting-associated protein 39 [K20183]
* VPS41 (ACHE_21093A): vacuolar protein sorting-associated protein 41 [K20184]
* FIG4 (ACHE_60326A): phosphatidylinositol 3,5-bisphosphate 5-phosphatase [K22913; EC 3.1.3.-]
* RAV1 (ACHE_30482S): rabconnectin-3a [K24155]

Name of this pathway: Lysosome - Aspergillus chevalieri
KEGG pathway ache04142
Class: Cellular Processes > Transport and catabolism
